A KEGG organism pathway
Organism: Fluviispira sanaruensis (Prokaryotes > Bacteria > Bdellovibrionota > Fluviispira)
The steps and any description are KEGG's general ones. This genome's genes are matched to them by orthology.

Reactions
  UDP-alpha-D-galactose <=> UDP-glucose. UDP-glucose <=> UDP-alpha-D-galactose (R00291, EC 5.1.3.2). Catalysed by UDP-glucose 4-epimerase: JCM31447_21030, JCM31447_29200.
  D-Tagatose 6-phosphate <=> D-Tagatose 1,6-bisphosphate. D-Tagatose 6-phosphate + ATP <=> D-Tagatose 1,6-bisphosphate + ADP (R03236, EC 2.7.1.11). Catalysed by 6-phosphofructokinase 1: JCM31447_313800; ATP-dependent phosphofructokinase / diphosphate-dependent phosphofructokinase: JCM31447_19590.
  D-Tagatose 6-phosphate <=> D-Tagatose 1,6-bisphosphate. CTP + D-Tagatose 6-phosphate <=> CDP + D-Tagatose 1,6-bisphosphate (R03237, EC 2.7.1.11). Catalysed by 6-phosphofructokinase 1: JCM31447_313800.
  D-Tagatose 6-phosphate <=> D-Tagatose 1,6-bisphosphate. UTP + D-Tagatose 6-phosphate <=> UDP + D-Tagatose 1,6-bisphosphate (R03238, EC 2.7.1.11). Catalysed by 6-phosphofructokinase 1: JCM31447_313800.
  D-Tagatose 6-phosphate <=> D-Tagatose 1,6-bisphosphate. ITP + D-Tagatose 6-phosphate <=> IDP + D-Tagatose 1,6-bisphosphate (R03239, EC 2.7.1.11). Catalysed by 6-phosphofructokinase 1: JCM31447_313800.
  D-Glucose 1-phosphate <=> alpha-D-Glucose 6-phosphate (R00959, EC 5.4.2.2). Catalysed by phosphoglucomutase: JCM31447_22780.

Name of this pathway: Galactose metabolism - Fluviispira sanaruensis
KEGG pathway sbf00052
Class: Metabolism > Carbohydrate metabolism
